Thiamine diphosphate biosynthesis in Paraburkholderia silviterrae

Class: Cofactor biosynthesis. Proteins placed by automatic annotation (unreviewed entries).

Sub-pathway: thiamine phosphate from 4-amino-2-methyl-5-diphosphomethylpyrimidine and 4-methyl-5-(2-phosphoethyl)-thiazole
Step 1 of 1: thiamine phosphate synthase (EC 2.5.1.3). Genes: thiE (EYW47_30095, A0A4R5M2U3)
  4-methyl-5-(2-phosphooxyethyl)-thiazole + 4-amino-2-methyl-5-(diphosphooxymethyl)pyrimidine + H(+) = thiamine phosphate + diphosphate [RHEA:22328]
  2-(2-carboxy-4-methylthiazol-5-yl)ethyl phosphate + 4-amino-2-methyl-5-(diphosphooxymethyl)pyrimidine + 2 H(+) = thiamine phosphate + CO2 + diphosphate [RHEA:47848]
  2-[(2R,5Z)-2-carboxy-4-methylthiazol-5(2H)-ylidene]ethyl phosphate + 4-amino-2-methyl-5-(diphosphooxymethyl)pyrimidine + 2 H(+) = thiamine phosphate + CO2 + diphosphate [RHEA:47844]

Sub-pathway: thiamine diphosphate from thiamine phosphate
Step 1 of 1: thiamine-phosphate kinase (EC 2.7.4.16). Genes: thiL (EYW47_18025, A0A4R5M9E6)
  thiamine phosphate + ATP = thiamine diphosphate + ADP [RHEA:15913]

Not placed at a step:
Member: phosphomethylpyrimidine synthase (EC 4.1.99.17). Genes: thiC (EYW47_13490, A0A4V2ZZ45)
  5-amino-1-(5-phospho-beta-D-ribosyl)imidazole + S-adenosyl-L-methionine = 4-amino-2-methyl-5-(phosphooxymethyl)pyrimidine + CO + 5'-deoxyadenosine + formate + L-methionine + 3 H(+) [RHEA:24840]
Member: thiazole synthase (EC 2.8.1.10). Genes: thiG (EYW47_30100, A0A4R5M267)
  [ThiS sulfur-carrier protein]-C-terminal-Gly-aminoethanethioate + 2-iminoacetate + 1-deoxy-D-xylulose 5-phosphate = [ThiS sulfur-carrier protein]-C-terminal Gly-Gly + 2-[(2R,5Z)-2-carboxy-4-methylthiazol-5(2H)-ylidene]ethyl phosphate + 2 H2O + H(+) [RHEA:26297]
Other members. Genes: EYW47_37905 (A0A4R5LYI2), thiD (EYW47_12660, A0A4R5MA62)
